Organism: Parasedimentitalea marina W43, genome GCF_004006175.1 (Alphaproteobacteria); 4 of 7 orthologous groups of one pathway present.

- Dcd, dCTP deaminase (COG0717; EC 3.5.4.13): EBB79_RS09275 (WP_127748640.1, 360 aa)
- Dut, dUTP pyrophosphatase (dUTPase) (COG0756; EC 3.6.1.23): EBB79_RS17455 (WP_127751052.1, 151 aa)
- ThyA, Thymidylate synthase (COG0207; EC 2.1.1.45): EBB79_RS13475 (WP_127750999.1, 277 aa)
- Tmk, Thymidylate kinase (COG0125; EC 2.7.4.9): EBB79_RS04875 (WP_127747856.1, 211 aa)
Not found in this genome: NrdD (COG1328), Dut2 (COG4508), ThyX (COG1351)

Pathway or system: Thymidylate biosynthesis.
